Organism: Streptomyces toyocaensis. Proteins placed by automatic annotation (unreviewed entries).

Sub-pathway: XMP from IMP
Step 1 of 1: IMP dehydrogenase (EC 1.1.1.205). Genes: guaB (BU52_28590, A0A081XJS4)
  IMP + NAD(+) + H2O = XMP + NADH + H(+) [RHEA:11708]

Pathway: XMP biosynthesis via de novo pathway (purine metabolism) in Streptomyces toyocaensis.
